Clusters of the STRING functional association network
Organism: Vibrio mediterranei

Mixed, incl. Protein serine kinase activity, and tRNA (adenine) methyltransferase activity: SBO09776.1, SBO09777.1, tsaA_2, srkA, SBO13045.1, spo0M, SBO13047.1
Mixed, incl. Elongator protein 3, MiaB family, Radical SAM, and Protein of unknown function DUF4250: SBO09191.1, SBO09323.1, SBO09324.1, SBO09326.1, SBO09327.1, SBO09416.1, SBO09417.1, rimO_1, SBO11093.1, SBO12891.1, SBO12892.1, SBO12893.1
Mixed, incl. Elongator protein 3, MiaB family, Radical SAM, and PUA-like superfamily: SBO09191.1, SBO09323.1, rimO_1, SBO11093.1, SBO12891.1, SBO12892.1, SBO12893.1
Mixed, incl. Endonuclease/Exonuclease/phosphatase family, and NUDIX domain: SBO08275.1, SBO08276.1, SBO08279.1, SBO11556.1, ypeA_1, SBO11558.1, SBO11559.1
Mixed, incl. Protein import, and DNA integration: SBO09414.1, SBO09415.1, SBO09613.1, SBO09631.1, cadC_2, toxS, SBO10233.1, SBO10419.1, SBO10420.1, SBO10582.1, SBO11668.1, SBO11669.1, SBO11670.1, xerC_3, yjjV_2, queC_2, SBO12517.1, SBO12518.1, cadC_5, SBO12586.1, SBO12590.1, SBO12952.1, pspG, dus, xerC_6, smc_2
Mixed, incl. SEC-C motif, and YgfB-like: SBO09414.1, SBO09415.1, SBO09613.1, SBO09631.1, cadC_2, toxS, SBO10233.1, SBO10419.1, SBO10420.1, SBO10582.1, cadC_5, SBO12586.1, SBO12590.1
Mixed, incl. Transcriptional regulatory protein, C terminal, and Major Facilitator Superfamily: SBO09631.1, cadC_2, toxS, SBO10233.1, cadC_5, SBO12586.1, SBO12590.1
SEC-C motif, and YgfB-like: SBO09414.1, SBO09415.1, SBO09613.1, SBO10419.1, SBO10420.1, SBO10582.1
Peptidase family M23, and ABC3 transporter permease protein domain: mepM_2, mepM_3, envC, ftsX, ftsE_2
Mixed, incl. Pfam phage integrase family, and Cellular response to virus: xerC_3, yjjV_2, queC_2, SBO12517.1, SBO12518.1, SBO12952.1, pspG, dus, xerC_6, smc_2
Mixed, incl. Cellular response to virus, and tRNA dihydrouridine synthesis: SBO12952.1, pspG, dus, xerC_6, smc_2
Mixed, incl. TatD related DNase, and Queuosine metabolic process: xerC_3, yjjV_2, queC_2, SBO12517.1, SBO12518.1
Mixed, incl. Helix_turn_helix ASNC type, and Aminoacyl-tRNA editing domain: SBO08043.1, SBO09066.1, SBO09132.1, lrp_1, SBO09879.1, SBO09880.1, SBO09881.1, SBO09882.1, ybaK_1, ygfZ, SBO10336.1, SBO10337.1, lrp_3, ybaK_2, lrp_4, lrp_5, fpr, SBO11766.1, asnC, rsmJ, SBO12723.1
Mixed, incl. Aminoacyl-tRNA editing domain, and Transposase activity: SBO08043.1, SBO09879.1, SBO09880.1, SBO09881.1, SBO09882.1, ybaK_1, ygfZ, SBO10336.1, SBO10337.1, ybaK_2, fpr, SBO11766.1
Mixed, incl. Aminoacyl-tRNA editing domain, and Regulation of signaling: SBO08043.1, ybaK_1, ygfZ, SBO10336.1, SBO10337.1, ybaK_2
Helix_turn_helix ASNC type, and rRNA (guanine-N2-)-methyltransferase activity: lrp_3, lrp_4, lrp_5, asnC, rsmJ, SBO12723.1
Amide transport, and N-terminal TM domain of oligopeptide transport permease C: appA_1, nikB, oppC_1, oppD_1, gsiA_1, appA_2, treF, SBO07937.1, appA_3, yejB, yejE, gsiA_2, oppA_1, oppD_2, ddpF, dppA_1, gsiC, gsiA_3, SBO08713.1, SBO08715.1, oppF_1, oppD_3, oppC_2, oppB_1, oppA_2, oppF_2, oppD_4, oppC_3, oppB_2, oppA_3, oppF_3, oppD_5, dppC_1, dppB_1, appA_4, dppA_2, sapB, sapC, ddpD, gsiA_4, SBO11012.1, SBO11013.1, SBO11014.1, sgrR_6, gsiA_5, hbpA, dppB_2, dppC_2, SBO12713.1
Amide transport, and N-terminal TM domain of oligopeptide transport permease C: appA_1, nikB, oppC_1, oppD_1, gsiA_1, appA_3, yejB, yejE, gsiA_2, oppA_1, oppD_2, ddpF, dppA_1, gsiC, gsiA_3, SBO08713.1, SBO08715.1, oppF_1, oppD_3, oppC_2, oppB_1, oppA_2, oppF_2, oppD_4, oppC_3, oppB_2, oppA_3, oppF_3, oppD_5, dppC_1, dppB_1, appA_4, dppA_2, sapB, sapC, ddpD, gsiA_4, gsiA_5, hbpA, dppB_2, dppC_2
Amide transport, and N-terminal TM domain of oligopeptide transport permease C: appA_1, nikB, oppC_1, oppD_1, gsiA_1, oppA_1, oppD_2, ddpF, dppA_1, gsiC, oppF_1, oppD_3, oppC_2, oppB_1, oppA_2, oppF_2, oppD_4, oppC_3, oppB_2, oppA_3, oppF_3, oppD_5, dppC_1, dppB_1, appA_4, dppA_2, sapB, sapC, ddpD, gsiA_4, gsiA_5, hbpA, dppB_2, dppC_2
Amide transport, and ABC transporter type 1, GsiC-like, N-terminal domain: appA_1, nikB, oppC_1, oppD_1, gsiA_1, oppA_1, oppD_2, ddpF, dppA_1, gsiC, oppF_1, oppD_3, oppC_2, oppB_1, oppA_2, oppF_2, oppD_4, oppC_3, oppB_2, oppA_3, oppF_3, oppD_5, dppC_1, dppB_1, appA_4, gsiA_5, hbpA, dppB_2, dppC_2
Mixed, incl. Oligopeptide/dipeptide ABC transporter, C-terminal, and Dipeptide transport: appA_1, nikB, oppC_1, oppD_1, gsiA_1, oppD_2, ddpF, dppA_1, gsiC, oppF_3, oppD_5, dppC_1, dppB_1, appA_4
Oligopeptide/dipeptide ABC transporter, C-terminal, and Bacterial extracellular solute-binding proteins, family 5 Middle: appA_1, nikB, oppC_1, oppD_1, gsiA_1
Alanine metabolic process, and Regulation of DNA repair: rarA, lolA_2, ftsK, lrp_2, ald, alr
Oligopeptide/dipeptide ABC transporter, C-terminal, and Solute-binding protein family 5, conserved site: oppF_3, oppD_5, dppC_1, dppB_1, appA_4
beta-Lactam resistance: oppD_3, oppC_2, oppB_1, oppA_2, oppD_4, oppC_3, oppB_2, oppA_3
Cationic antimicrobial peptide (CAMP) resistance: dppA_2, sapB, sapC, ddpD, gsiA_4
Mixed, incl. Amino acid ABC transporter, permease protein, 3-TM domain, and Ligand-gated channel activity: glnQ_1, glnP, fliY_1, gltK, glnM_1, tcyL, glnQ_2, SBO10562.1, fliY_2, cutC_1, ascG_2, hisM, hisQ, argT, occP, artP, artI, artQ, artM, aapJ, glnM_2, yhdY, glnQ_3, pheC, glnM_3, yxeO, yxeN, yxeM
Mixed, incl. Amino acid ABC transporter, permease protein, 3-TM domain, and Ligand-gated channel activity: glnQ_1, glnP, fliY_1, gltK, hisM, hisQ, argT, occP, artP, artI, artQ, artM, aapJ, glnM_2, yhdY, glnQ_3, pheC, glnM_3, yxeO, yxeN, yxeM
Amino acid ABC transporter, permease protein, 3-TM domain, and ABC-type amino acid transporter activity: glnQ_1, glnP, fliY_1, gltK, hisM, hisQ, argT, occP, artP, artI, artQ, artM, yxeO, yxeN, yxeM
Amino acid ABC transporter, permease protein, 3-TM domain, and ABC-type amino acid transport system, ATPase component, HisP-type: hisM, hisQ, argT, occP, artP, artI, artQ, artM
Mixed, incl. Ionotropic glutamate receptor, C-terminal, and ABC-type amino acid transporter activity: glnQ_1, glnP, fliY_1, gltK, yxeO, yxeN, yxeM
ABC transporter membrane protein permease protein ArtM/GltK/GlnP/TcyL/YhdX-like, and Asparaginase: glnM_1, tcyL, glnQ_2, SBO10562.1, fliY_2
Mixed, incl. Response to ionizing radiation, and Glycosyltransferase like family 2: SBO11113.1, pgaC, SBO11115.1, SBO12642.1, cmoA_2, betL_5
Mostly uncharacterized, incl. CSS motif domain associated with EAL , and LonB-like, AAA domain: SBO08402.1, SBO08403.1, SBO08404.1, SBO08507.1, SBO08508.1, tipA, SBO08510.1, SBO11081.1, SBO11083.1, SBO11085.1, SBO11436.1, SBO11437.1, SBO11439.1, SBO11672.1, lon1, SBO12523.1, SBO12524.1, xerC_4
Mixed, incl. CSS motif domain associated with EAL , and LonB-like, AAA domain: SBO08402.1, SBO08403.1, SBO08404.1, SBO08507.1, SBO08508.1, tipA, SBO08510.1, SBO11081.1, SBO11083.1, SBO11085.1, SBO11672.1, lon1
Mixed, incl. LonB-like, AAA domain, and Ferrous iron binding: SBO08402.1, SBO08403.1, SBO08404.1, SBO11672.1, lon1
Mixed, incl. Pfam phage integrase family, and Bacterial-type flagellum-dependent swarming motility: SBO11436.1, SBO11437.1, SBO11439.1, SBO12523.1, SBO12524.1, xerC_4
Mixed, incl. Bacterial extracellular solute-binding protein, family 7, and Tripartite ATP-independent periplasmic transporters, DctQ component: SBO08019.1, SBO08021.1, siaT_1, siaP_1, SBO08025.1, dctP_1, siaT_2, siaT_3, siaT_4, siaT_5, yiaO_1, SBO09160.1, SBO09161.1, SBO09162.1, SBO09163.1, SBO09164.1, SBO09165.1, pknD_2, SBO09167.1, SBO09168.1, SBO09281.1, SBO09282.1, pdxA2, siaT_6, SBO09288.1, yiaO_2, sorC, SBO09293.1, betL_2, hosA, siaT_7, SBO09351.1, SBO09352.1, siaT_8, yiaM_1, yiaO_3, SBO09760.1, SBO09761.1, SBO09852.1, vspR_1, SBO09855.1, SBO09856.1, siaT_9, SBO10826.1, dctP_2, siaP_2, siaT_10, siaT_11, SBO11790.1, SBO12627.1, SBO12628.1, SBO12629.1, yiaM_2, siaT_12, yiaO_4, SBO12636.1, SBO12637.1, tilS_2, SBO12639.1
Mixed, incl. Bacterial extracellular solute-binding protein, family 7, and Tripartite ATP-independent periplasmic transporters, DctQ component: SBO08019.1, SBO08021.1, siaT_1, siaP_1, SBO08025.1, dctP_1, siaT_2, siaT_3, siaT_4, siaT_5, yiaO_1, SBO09281.1, SBO09282.1, pdxA2, siaT_6, SBO09288.1, yiaO_2, sorC, SBO09293.1, betL_2, hosA, siaT_7, SBO09351.1, SBO09352.1, siaT_8, yiaM_1, yiaO_3, SBO09852.1, vspR_1, SBO09855.1, SBO09856.1, siaT_9, SBO10826.1, dctP_2, siaP_2, siaT_10, siaT_11, SBO11790.1, SBO12627.1, SBO12628.1, SBO12629.1, yiaM_2, siaT_12, yiaO_4, SBO12636.1, SBO12637.1, tilS_2, SBO12639.1
Mixed, incl. Bacterial extracellular solute-binding protein, family 7, and Tripartite ATP-independent periplasmic transporters, DctQ component: SBO08019.1, SBO08021.1, siaT_1, siaP_1, SBO08025.1, dctP_1, siaT_2, siaT_3, siaT_4, siaT_5, yiaO_1, SBO09281.1, SBO09282.1, pdxA2, siaT_6, SBO09288.1, yiaO_2, sorC, SBO09293.1, betL_2, hosA, siaT_7, SBO09351.1, SBO09352.1, siaT_8, yiaM_1, yiaO_3, siaT_9, SBO10826.1, dctP_2, siaP_2, siaT_10, siaT_11, SBO11790.1, SBO12627.1, SBO12628.1, SBO12629.1, yiaM_2, siaT_12, yiaO_4
